Glycolysis in Setophaga kirtlandii

Class: Carbohydrate degradation. Proteins placed by automatic annotation (unreviewed entries).

Sub-pathway: D-glyceraldehyde 3-phosphate and glycerone phosphate from D-glucose
Step 1 of 4: hexokinase (EC 2.7.1.1); glucokinase (EC 2.7.1.2). Genes: Hk1 (SETKIR_R13909, A0A7L0QDI2), Hk2 (SETKIR_R13876, A0A7L0R0K5)
  D-glucose + ATP = D-glucose 6-phosphate + ADP + H(+) [RHEA:17825]
  a D-hexose + ATP = a D-hexose 6-phosphate + ADP + H(+) [RHEA:22740]
  D-fructose + ATP = D-fructose 6-phosphate + ADP + H(+) [RHEA:16125]
Step 1 of 4: hexokinase (EC 2.7.1.1); glucokinase (EC 2.7.1.2); mannokinase (EC 2.7.1.7). Genes: Gck (SETKIR_R07016, A0A7L0QF01), Hk3 (SETKIR_R09234, A0A7L0QJ40)
  D-glucose + ATP = D-glucose 6-phosphate + ADP + H(+) [RHEA:17825]
  a D-hexose + ATP = a D-hexose 6-phosphate + ADP + H(+) [RHEA:22740]
  D-fructose + ATP = D-fructose 6-phosphate + ADP + H(+) [RHEA:16125]
  D-mannose + ATP = D-mannose 6-phosphate + ADP + H(+) [RHEA:11028]
Step 2 of 4: glucose-6-phosphate isomerase (EC 5.3.1.9). Genes: Gpi (SETKIR_R03888, A0A7L0QCV9)
  alpha-D-glucose 6-phosphate = beta-D-fructose 6-phosphate [RHEA:11816]
Step 3 of 4: 6-phosphofructokinase (EC 2.7.1.11). Genes: Pfkp (SETKIR_R14192, A0A7L0QC08), Pfkm (SETKIR_R14130, A0A7L0QG65), Pfkl_0 (SETKIR_R00914, A0A7L0QG80), Pfkl_1 (SETKIR_R00916, A0A7L0QHJ2)
  beta-D-fructose 6-phosphate + ATP = beta-D-fructose 1,6-bisphosphate + ADP + H(+) [RHEA:16109]
Step 4 of 4: fructose-bisphosphate aldolase (EC 4.1.2.13). Genes: Aldob (SETKIR_R05492, A0A7L0QK09), Aldoc (SETKIR_R01703, A0A7L0R105)
  beta-D-fructose 1,6-bisphosphate = D-glyceraldehyde 3-phosphate + dihydroxyacetone phosphate [RHEA:14729]

Sub-pathway: D-glyceraldehyde 3-phosphate from glycerone phosphate
Step 1 of 1: triose-phosphate isomerase (EC 5.3.1.1); methylglyoxal synthase (EC 4.2.3.3). Genes: Tpi1 (SETKIR_R10514, A0A7L0QA28)
  D-glyceraldehyde 3-phosphate = dihydroxyacetone phosphate [RHEA:18585]
  dihydroxyacetone phosphate = methylglyoxal + phosphate [RHEA:17937]

Sub-pathway: pyruvate from D-glyceraldehyde 3-phosphate
Step 1 of 5: glyceraldehyde-3-phosphate dehydrogenase (phosphorylating) (EC 1.2.1.12); glyceraldehyde-3-phosphate dehydrogenase (NAD(P)(+)) (phosphorylating) (EC 1.2.1.59). Genes: Gapdh (SETKIR_R06365, A0A7L0R481)
  D-glyceraldehyde 3-phosphate + phosphate + NAD(+) = (2R)-3-phospho-glyceroyl phosphate + NADH + H(+) [RHEA:10300]
  S-nitroso-L-cysteinyl-[GAPDH] + L-cysteinyl-[protein] = L-cysteinyl-[GAPDH] + S-nitroso-L-cysteinyl-[protein] [RHEA:66684]
Step 2 of 5: phosphoglycerate kinase (EC 2.7.2.3). Genes: Pgk (SETKIR_R03544, A0A7L0Q426)
  (2R)-3-phosphoglycerate + ATP = (2R)-3-phospho-glyceroyl phosphate + ADP [RHEA:14801]
Step 4 of 5: phosphopyruvate hydratase (EC 4.2.1.11). Genes: Eno1 (SETKIR_R14348, A0A7L0QP69)
  (2R)-2-phosphoglycerate = phosphoenolpyruvate + H2O [RHEA:10164]
Step 5 of 5: pyruvate kinase (EC 2.7.1.40). Genes: Pkm (SETKIR_R13032, A0A7L0QDV6)
  pyruvate + ATP = phosphoenolpyruvate + ADP + H(+) [RHEA:18157]

Not placed at a step:
Other members. Genes: Eno2 (SETKIR_R10515, A0A7L0QDL7)
